Methylamine degradation in Pseudomonas laurylsulfativorans

Class: One-carbon metabolism. Proteins placed by automatic annotation (unreviewed entries).

Other members. Genes: B0D71_16110 (A0A2S3VP51), B0D71_16105 (A0A2S3VP54)
